Glutamate metabolism in Desulfovirgula thermocuniculi DSM 16036
Subsystem of EMBL GEMs Desulfovirgula thermocuniculi DSM 16036, a genome-scale metabolic model of Desulfovirgula thermocuniculi DSM 16036. It holds 5 reactions and 12 genes.
The model file names no subsystems; reactions are grouped by the subsystem or pathway that their identifiers have in BiGG, VMH, KEGG or MetaCyc, so a group may be only a fragment of its pathway.

- ATP + L-Glutamate + Ammonium -> ADP + L-Glutamine + H+ + Phosphate in the cytosol. Glutamine synthetase (EC 6.3.1.2), encoded by WP_027718643.1 or WP_027718645.1.
- 2-Oxoglutarate + L-Glutamine + H+ + Nicotinamide adenine dinucleotide - reduced -> 2 L-Glutamate + Nicotinamide adenine dinucleotide in the cytosol. Glutamate synthase  NADH2 (EC 1.4.1.14), encoded by WP_027718638.1 and WP_027718639.1 and WP_027718641.1 and WP_027718642.1 and WP_084413441.1.
- L-Glutamate + H+ -> 4-Aminobutanoate + CO2 in the cytosol. Glutamate Decarboxylase (EC 4.1.1.15), encoded by WP_027718694.1.
- L-Glutamate + H2O + Nicotinamide adenine dinucleotide -> 2-Oxoglutarate + H+ + Nicotinamide adenine dinucleotide - reduced + Ammonium in the cytosol. Glutamate dehydrogenase  NAD (EC 1.4.1.4), encoded by WP_027717081.1 or WP_084413212.1.
- 2-Oxoglutarate + L-Glutamine + H+ + Nicotinamide adenine dinucleotide phosphate - reduced -> 2 L-Glutamate + Nicotinamide adenine dinucleotide phosphate in the cytosol. Glutamate synthase (NADPH) (EC 1.4.1.13), encoded by (WP_027718639.1 and WP_027719268.1) or (WP_027718639.1 and WP_084413572.1).